Starch and sucrose metabolism in Catenibacterium mitsuokai ERR2221198
Subsystem of AGORA2 Catenibacterium mitsuokai ERR2221198, a genome-scale metabolic model of Catenibacterium mitsuokai ERR2221198, version 2.01. It holds 19 reactions and 15 genes.

1. 1,4-beta-D-Glucan glucohydrolase (BGLA), EC 3.2.1.21
   cellobiose + H2O => 2 D-glucose  (cytosol)
   Genes: ERR2221198.contigs.RAST.CDS.228 or ERR2221198.contigs.RAST.CDS.767 or ERR2221198.contigs.RAST.CDS.891 or ERR2221198.contigs.RAST.CDS.726 or ERR2221198.contigs.RAST.CDS.1738 or ERR2221198.contigs.RAST.CDS.1517

2. beta-glucosidase (methyl-alpha-D-glucoside) (MADGBG), EC 3.2.1.21
   H2O + alpha-Methyl-D-glucoside <=> D-glucose + methanol  (cytosol)
   Genes: ERR2221198.contigs.RAST.CDS.228 or ERR2221198.contigs.RAST.CDS.767 or ERR2221198.contigs.RAST.CDS.891 or ERR2221198.contigs.RAST.CDS.726 or ERR2221198.contigs.RAST.CDS.1738 or ERR2221198.contigs.RAST.CDS.1517

3. beta-glucosidase (MBDGBG), EC 3.2.1.21
   H2O + beta-Methylglucoside <=> D-glucose + methanol  (cytosol)
   Genes: ERR2221198.contigs.RAST.CDS.1517 or ERR2221198.contigs.RAST.CDS.1738 or ERR2221198.contigs.RAST.CDS.726 or ERR2221198.contigs.RAST.CDS.891 or ERR2221198.contigs.RAST.CDS.767 or ERR2221198.contigs.RAST.CDS.228

4. Maltodextrin glucosidase (dextrin) (DEXTRINASE), EC 3.2.1.20
   Dextrin + 5 H2O => 6 D-glucose  (cytosol)
   Genes: ERR2221198.contigs.RAST.CDS.935

5. beta-fructofuranosidase (FFSD), EC 3.2.1.26
   H2O + Sucrose 6-phosphate => D-Fructose + D-Glucose 6-phosphate  (cytosol)
   Genes: ERR2221198.contigs.RAST.CDS.2086 or ERR2221198.contigs.RAST.CDS.1768

6. glycogen synthase (ADPGlc) (GLCS1), EC 2.4.1.21
   ADP alpha-D-glucoside(2-) => ADP + Glycogen + H+  (cytosol)
   Genes: ERR2221198.contigs.RAST.CDS.1793 or ERR2221198.contigs.RAST.CDS.49

7. glycogen phosphorylase (GLCP)
   Glycogen + phosphate => D-Glucose 1-phosphate  (cytosol)
   Genes: ERR2221198.contigs.RAST.CDS.547 or ERR2221198.contigs.RAST.CDS.2579

8. Isomaltose 6-alpha-D-glucanohydrolase (ISOMALT), EC 3.2.1.10
   H2O + Isomaltose, Brachiose => 2 D-glucose  (cytosol)
   Genes: ERR2221198.contigs.RAST.CDS.935

9. maltose-6-phosphate hydrolase (MALT6PH), EC 3.2.1.122
   H2O + Maltose 6-phosphate => D-Glucose 6-phosphate + D-glucose  (cytosol)

10. Amylomaltase (maltotriose) (AMALT1), EC 2.4.1.25
   Maltose + maltotriose => D-glucose + Maltotetraose  (cytosol)
   Genes: ERR2221198.contigs.RAST.CDS.2580 or ERR2221198.contigs.RAST.CDS.517

11. Amylomaltase (maltotetraose) (AMALT2), EC 2.4.1.25
   Maltose + Maltotetraose => D-glucose + maltopentaose  (cytosol)
   Genes: ERR2221198.contigs.RAST.CDS.517 or ERR2221198.contigs.RAST.CDS.2580

12. Amylomaltase (maltopentaose) (AMALT3), EC 2.4.1.25
   Maltose + maltopentaose => D-glucose + Maltohexaose  (cytosol)
   Genes: ERR2221198.contigs.RAST.CDS.2580 or ERR2221198.contigs.RAST.CDS.517

13. Amylomaltase (maltohexaose) (AMALT4), EC 2.4.1.25
   Maltose + Maltohexaose => D-glucose + maltoheptaose  (cytosol)
   Genes: ERR2221198.contigs.RAST.CDS.2580 or ERR2221198.contigs.RAST.CDS.517

14. Maltodextrin glucosidase (maltoheptaose) (MLTG5), EC 3.2.1.1
   H2O + maltoheptaose => D-glucose + Maltohexaose  (cytosol)
   Genes: ERR2221198.contigs.RAST.CDS.935

15. Maltodextrin glucosidase (maltohexaose) (MLTG4), EC 3.2.1.1
   H2O + Maltohexaose => D-glucose + maltopentaose  (cytosol)
   Genes: ERR2221198.contigs.RAST.CDS.935

16. Maltodextrin glucosidase (maltopentaose) (MLTG3), EC 3.2.1.1
   H2O + maltopentaose => D-glucose + Maltotetraose  (cytosol)
   Genes: ERR2221198.contigs.RAST.CDS.935

17. Maltodextrin glucosidase (maltotetraose) (MLTG2), EC 3.2.1.1
   H2O + Maltotetraose => D-glucose + maltotriose  (cytosol)
   Genes: ERR2221198.contigs.RAST.CDS.935

18. Maltodextrin Glucosidase (Maltotriose) (MLTG1), EC 3.2.1.20
   H2O + maltotriose => D-glucose + Maltose  (cytosol)
   Genes: ERR2221198.contigs.RAST.CDS.935

19. Alpha-Glucosidase (MALT), EC 3.2.1.20
   H2O + Maltose => 2 D-glucose  (cytosol)
   Genes: ERR2221198.contigs.RAST.CDS.935

Genes: ERR2221198.contigs.RAST.CDS.2580, ERR2221198.contigs.RAST.CDS.517, ERR2221198.contigs.RAST.CDS.228, ERR2221198.contigs.RAST.CDS.767, ERR2221198.contigs.RAST.CDS.891, ERR2221198.contigs.RAST.CDS.726, ERR2221198.contigs.RAST.CDS.1738, ERR2221198.contigs.RAST.CDS.1517, ERR2221198.contigs.RAST.CDS.935, ERR2221198.contigs.RAST.CDS.2086, ERR2221198.contigs.RAST.CDS.1768, ERR2221198.contigs.RAST.CDS.547, ERR2221198.contigs.RAST.CDS.2579, ERR2221198.contigs.RAST.CDS.1793, ERR2221198.contigs.RAST.CDS.49